Lipopolysaccharide biosynthesis in Lachnospiraceae nov ERR1204058
Subsystem of AGORA2 Lachnospiraceae nov ERR1204058, a genome-scale metabolic model of Lachnospiraceae nov ERR1204058, version 2.01. It holds 3 reactions and 4 genes.
Reactions are grouped by the subsystem they have in other AGORA2 strains.

1. Glucosyltransferase IV, reversible, EC 2.4.1.-
   phosphate + Sucrose <=> D-Fructose + D-Glucose 1-phosphate  (cytoplasm)
   Genes: ERR1204058.contigs.RAST.CDS.721

2. D-glycero-D-manno-heptose 1,7-bisphosphate phosphatase, EC 3.1.3.82, 3.1.3.83
   D-Glycero-D-manno-heptose 1,7-bisphosphate + H2O => D-Glycero-D-manno-heptose 1-phosphate + phosphate  (cytoplasm)
   Genes: ERR1204058.contigs.RAST.CDS.1892

3. dTDP-4-dehydrorhamnose reductase, reversible, EC 1.1.1.133
   dTDP-4-dehydro-6-deoxy-L-mannose(2-) + H+ + NADPH <=> dTDP-L-rhamnose + NADP+  (cytoplasm)
   Genes: ERR1204058.contigs.RAST.CDS.3298 or ERR1204058.contigs.RAST.CDS.3633

Genes: ERR1204058.contigs.RAST.CDS.721, ERR1204058.contigs.RAST.CDS.1892, ERR1204058.contigs.RAST.CDS.3298, ERR1204058.contigs.RAST.CDS.3633